Organism: Corythaixoides concolor. Proteins placed by automatic annotation (unreviewed entries).

Member: diacylglycerol kinase (ATP) (EC 2.7.1.107). Genes: Dgkd_0 (CORCON_R12291, A0A7L0F2W6), Dgkh (CORCON_R02177, A0A7L0F6Y7)
  a 1,2-diacyl-sn-glycerol + ATP = a 1,2-diacyl-sn-glycero-3-phosphate + ADP + H(+) [RHEA:10272]
  1,2-di-(9Z-octadecenoyl)-sn-glycerol + ATP = 1,2-di-(9Z-octadecenoyl)-sn-glycero-3-phosphate + ADP + H(+) [RHEA:40327]
Member: diacylglycerol kinase (ATP) (EC 2.7.1.107); alkylglycerol kinase (EC 2.7.1.93). Genes: Dgkq (CORCON_R02881, A0A7L0FXZ0)
  a 1,2-diacyl-sn-glycerol + ATP = a 1,2-diacyl-sn-glycero-3-phosphate + ADP + H(+) [RHEA:10272]
  1,2-di-(9Z-octadecenoyl)-sn-glycerol + ATP = 1,2-di-(9Z-octadecenoyl)-sn-glycero-3-phosphate + ADP + H(+) [RHEA:40327]
  1-octadecanoyl-2-(5Z,8Z,11Z,14Z-eicosatetraenoyl)-sn-glycerol + ATP = 1-octadecanoyl-2-(5Z,8Z,11Z,14Z-eicosatetraenoyl)-sn-glycero-3-phosphate + ADP + H(+) [RHEA:40323]
  1-O-hexadecyl-sn-glycerol + ATP = 1-O-hexadecyl-sn-glycero-3-phosphate + ADP + H(+) [RHEA:41672]
  1-O-alkyl-2-acyl-sn-glycerol + ATP = 1-O-alkyl-2-acyl-sn-glycero-3-phosphate + ADP + H(+) [RHEA:44072]
  1-O-hexadecyl-2-acetyl-sn-glycerol + ATP = 1-O-hexadecyl-2-acetyl-sn-glycero-3-phosphate + ADP + H(+) [RHEA:41676]
  a 1-O-alkyl-sn-glycerol + ATP = a 1-O-alkyl-sn-glycero-3-phosphate + ADP + H(+) [RHEA:16937]
Member: diacylglycerol kinase (ATP) (EC 2.7.1.107). Genes: Dgkb_1 (CORCON_R12638, A0A7L0FTH6)
  a 1,2-diacyl-sn-glycerol + ATP = a 1,2-diacyl-sn-glycero-3-phosphate + ADP + H(+) [RHEA:10272]
  1,2-di-(9Z-octadecenoyl)-sn-glycerol + ATP = 1,2-di-(9Z-octadecenoyl)-sn-glycero-3-phosphate + ADP + H(+) [RHEA:40327]
  1-octadecanoyl-2-(5Z,8Z,11Z,14Z-eicosatetraenoyl)-sn-glycerol + ATP = 1-octadecanoyl-2-(5Z,8Z,11Z,14Z-eicosatetraenoyl)-sn-glycero-3-phosphate + ADP + H(+) [RHEA:40323]
  1,2-didecanoyl-sn-glycerol + ATP = 1,2-didecanoyl-sn-glycero-3-phosphate + ADP + H(+) [RHEA:43428]
Member: diacylglycerol kinase (ATP) (EC 2.7.1.107). Genes: Dgke (CORCON_R10858, A0A7L0F3L8)
  a 1,2-diacyl-sn-glycerol + ATP = a 1,2-diacyl-sn-glycero-3-phosphate + ADP + H(+) [RHEA:10272]
  1,2-di-(9Z-octadecenoyl)-sn-glycerol + ATP = 1,2-di-(9Z-octadecenoyl)-sn-glycero-3-phosphate + ADP + H(+) [RHEA:40327]
  1-octadecanoyl-2-(9Z,12Z)-octadecadienoyl-sn-glycerol + ATP = 1-octadecanoyl-2-(9Z,12Z-octadecadienoyl)-sn-glycero-3-phosphate + ADP + H(+) [RHEA:40339]
  1,2-di-(5Z,8Z,11Z,14Z)-eicosatetraenoyl-sn-glycerol + ATP = 1,2-di-(5Z,8Z,11Z,14Z)-eicosatetraenoyl-sn-glycero-3-phosphate + ADP + H(+) [RHEA:40351]
  1-eicosanoyl-2-(5Z,8Z,11Z,14Z)-eicosatetraenoyl-sn-glycerol + ATP = 1-eicosanoyl-2-(5Z,8Z,11Z,14Z)-eicosatetraenoyl-sn-glycero-3-phosphate + ADP + H(+) [RHEA:40331]
  1-hexadecanoyl-2-(5Z,8Z,11Z,14Z-eicosatetraenoyl)-sn-glycerol + ATP = 1-hexadecanoyl-2-(5Z,8Z,11Z,14Z-eicosatetraenoyl)-sn-glycero-3-phosphate + ADP + H(+) [RHEA:40335]
  1,2-di-(9Z,12Z-octadecadienoyl)-sn-glycerol + ATP = 1,2-di-(9Z,12Z-octadecadienoyl)-sn-glycero-3-phosphate + ADP + H(+) [RHEA:40355]
Member: diacylglycerol kinase (ATP) (EC 2.7.1.107). Genes: Dgkd_1 (CORCON_R03896, A0A7L0FV29)
  1,2-di-(9Z-octadecenoyl)-sn-glycerol + ATP = 1,2-di-(9Z-octadecenoyl)-sn-glycero-3-phosphate + ADP + H(+) [RHEA:40327]
  a 1,2-diacyl-sn-glycerol + ATP = a 1,2-diacyl-sn-glycero-3-phosphate + ADP + H(+) [RHEA:10272]
Member: diacylglycerol kinase (ATP) (EC 2.7.1.107); acylglycerol kinase (EC 2.7.1.94); ceramide kinase (EC 2.7.1.138). Genes: Agk (CORCON_R14152, A0A7L0F928)
  1,2-di-(9Z-octadecenoyl)-sn-glycerol + ATP = 1,2-di-(9Z-octadecenoyl)-sn-glycero-3-phosphate + ADP + H(+) [RHEA:40327]
  a 1,2-diacyl-sn-glycerol + ATP = a 1,2-diacyl-sn-glycero-3-phosphate + ADP + H(+) [RHEA:10272]
  a monoacylglycerol + ATP = a monoacyl-sn-glycero-3-phosphate + ADP + H(+) [RHEA:19293]
  1-(9Z-octadecenoyl)-sn-glycerol + ATP = 1-(9Z-octadecenoyl)-sn-glycero-3-phosphate + ADP + H(+) [RHEA:41079]
  a 1-acyl-sn-glycerol + ATP = a 1-acyl-sn-glycero-3-phosphate + ADP + H(+) [RHEA:33747]
  1-(5Z,8Z,11Z,14Z-eicosatetraenoyl)-sn-glycerol + ATP = 1-(5Z,8Z,11Z,14Z-eicosatetraenoyl)-sn-glycero-3-phosphate + ADP + H(+) [RHEA:43328]
  an N-acylsphing-4-enine + ATP = an N-acylsphing-4-enine 1-phosphate + ADP + H(+) [RHEA:17929]
  a 2-acylglycerol + ATP = a 2-acyl-sn-glycerol 3-phosphate + ADP + H(+) [RHEA:39847]
  1-hexadecanoyl-sn-glycerol + ATP = 1-hexadecanoyl-sn-glycero-3-phosphate + ADP + H(+) [RHEA:43308]
  N-(hexanoyl)sphing-4-enine + ATP = N-hexanoylsphing-4-enine 1-phosphate + ADP + H(+) [RHEA:43312]
  2-(5Z,8Z,11Z,14Z-eicosatetraenoyl)-glycerol + ATP = 2-(5Z,8Z,11Z,14Z-eicosatetraenoyl)-sn-glycero-3-phosphate + ADP + H(+) [RHEA:43316]
Member: diacylglycerol kinase (ATP) (EC 2.7.1.107). Genes: Dgki (CORCON_R14151, A0A7L0FAK4)
  1,2-di-(9Z-octadecenoyl)-sn-glycerol + ATP = 1,2-di-(9Z-octadecenoyl)-sn-glycero-3-phosphate + ADP + H(+) [RHEA:40327]
  a 1,2-diacyl-sn-glycerol + ATP = a 1,2-diacyl-sn-glycero-3-phosphate + ADP + H(+) [RHEA:10272]
  1-octadecanoyl-2-(5Z,8Z,11Z,14Z-eicosatetraenoyl)-sn-glycerol + ATP = 1-octadecanoyl-2-(5Z,8Z,11Z,14Z-eicosatetraenoyl)-sn-glycero-3-phosphate + ADP + H(+) [RHEA:40323]
Member: diacylglycerol kinase (ATP) (EC 2.7.1.107); alkylglycerol kinase (EC 2.7.1.93). Genes: Dgkz (CORCON_R03113, A0A7L0FLN6)
  1,2-di-(9Z-octadecenoyl)-sn-glycerol + ATP = 1,2-di-(9Z-octadecenoyl)-sn-glycero-3-phosphate + ADP + H(+) [RHEA:40327]
  a 1,2-diacyl-sn-glycerol + ATP = a 1,2-diacyl-sn-glycero-3-phosphate + ADP + H(+) [RHEA:10272]
  1-octadecanoyl-2-(5Z,8Z,11Z,14Z-eicosatetraenoyl)-sn-glycerol + ATP = 1-octadecanoyl-2-(5Z,8Z,11Z,14Z-eicosatetraenoyl)-sn-glycero-3-phosphate + ADP + H(+) [RHEA:40323]
  1,2-didecanoyl-sn-glycerol + ATP = 1,2-didecanoyl-sn-glycero-3-phosphate + ADP + H(+) [RHEA:43428]
  1-O-hexadecyl-2-acetyl-sn-glycerol + ATP = 1-O-hexadecyl-2-acetyl-sn-glycero-3-phosphate + ADP + H(+) [RHEA:41676]
  1-O-hexadecyl-sn-glycerol + ATP = 1-O-hexadecyl-sn-glycero-3-phosphate + ADP + H(+) [RHEA:41672]
  a 1-O-alkyl-sn-glycerol + ATP = a 1-O-alkyl-sn-glycero-3-phosphate + ADP + H(+) [RHEA:16937]
  1-O-alkyl-2-acyl-sn-glycerol + ATP = 1-O-alkyl-2-acyl-sn-glycero-3-phosphate + ADP + H(+) [RHEA:44072]
  1-O-hexadecyl-2-(9Z-octadecenoyl)-sn-glycerol + ATP = 1-O-hexadecyl-2-(9Z-octadecenoyl)-sn-glycero-3-phosphate + ADP + H(+) [RHEA:40407]
  1-O-hexadecyl-2-(5Z,8Z,11Z,14Z-eicosatetraenoyl)-sn-glycerol + ATP = 1-O-hexadecyl-2-(5Z,8Z,11Z,14Z-eicosatetraenoyl)-sn-glycero-3-phosphate + ADP + H(+) [RHEA:40403]
  1-hexadecanoyl-2-(9Z-octadecenoyl)-sn-glycerol + ATP = 1-hexadecanoyl-2-(9Z-octadecenoyl)-sn-glycero-3-phosphate + ADP + H(+) [RHEA:43416]
  1-eicosanoyl-2-(5Z,8Z,11Z,14Z)-eicosatetraenoyl-sn-glycerol + ATP = 1-eicosanoyl-2-(5Z,8Z,11Z,14Z)-eicosatetraenoyl-sn-glycero-3-phosphate + ADP + H(+) [RHEA:40331]
  1-hexadecanoyl-2-(5Z,8Z,11Z,14Z-eicosatetraenoyl)-sn-glycerol + ATP = 1-hexadecanoyl-2-(5Z,8Z,11Z,14Z-eicosatetraenoyl)-sn-glycero-3-phosphate + ADP + H(+) [RHEA:40335]
  1,2-di-(5Z,8Z,11Z,14Z)-eicosatetraenoyl-sn-glycerol + ATP = 1,2-di-(5Z,8Z,11Z,14Z)-eicosatetraenoyl-sn-glycero-3-phosphate + ADP + H(+) [RHEA:40351]
  1,2-ditetradecanoyl-sn-glycerol + ATP = 1,2-ditetradecanoyl-sn-glycero-3-phosphate + ADP + H(+) [RHEA:43444]
  1-octadecanoyl-2-(4Z,7Z,10Z,13Z,16Z,19Z-docosahexaenoyl)-sn-glycerol + ATP = 1-octadecanoyl-2-(4Z,7Z,10Z,13Z,16Z,19Z-docosahexaenoyl)-sn-glycero-3-phosphate + ADP + H(+) [RHEA:40359]
  1-(9Z-octadecenoyl)-2-hexadecanoyl-sn-glycerol + ATP = 1-(9Z)-octadecenoyl-2-hexadecanoyl-sn-glycero-3-phosphate + ADP + H(+) [RHEA:43420]
  1-octadecanoyl-2-(9Z-octadecenoyl)-sn-glycerol + ATP = 1-octadecanoyl-2-(9Z-octadecenoyl)-sn-glycero-3-phosphate + ADP + H(+) [RHEA:43424]

Pathway: glycerolipid metabolism (lipid metabolism) in Corythaixoides concolor.
